A KEGG organism pathway
Organism: Streptomyces dangxiongensis (Prokaryotes > Bacteria > Actinomycetota > Streptomyces)
Derived from the reference map by orthology, which does not show that the pathway is active here.

## Reaction sequence 1
1) Propanoyl-CoA => (S)-Methylmalonyl-CoA. ATP + Propanoyl-CoA + HCO3- <=> ADP + Orthophosphate + (S)-Methylmalonyl-CoA (R01859, EC 6.4.1.3). Catalysed by acetyl-CoA/propionyl-CoA/long-chain acyl-CoA carboxylase, biotin carboxylase, biotin carboxyl carrier protein: D9753_13265; propionyl-CoA/long-chain acyl-CoA carboxylase carboxyl transferase subunit: D9753_13240; acyl-CoA carboxylase epsilon subunit: D9753_13245.
2) (S)-Methylmalonyl-CoA => (R)-Methylmalonyl-CoA. (R)-Methylmalonyl-CoA <=> (S)-Methylmalonyl-CoA (R02765, EC 5.1.99.1). Catalysed by methylmalonyl-CoA/ethylmalonyl-CoA epimerase: mce (D9753_11020).
3) (R)-Methylmalonyl-CoA <=> Succinyl-CoA (R00833, EC 5.4.99.2). Catalysed by methylmalonyl-CoA mutase: D9753_08315, D9753_08320; methylmalonyl-CoA mutase, N-terminal domain: D9753_13465.

## Reaction sequence 2 (genes listed for only part of it)
1) Acetyl-CoA + Oxaloacetate <=> Citrate. Citrate + CoA <=> Acetyl-CoA + H2O + Oxaloacetate (R00351, EC 2.3.3.1). Catalysed by citrate synthase: D9753_08885, D9753_08890, D9753_19945.
2) Citrate <=> cis-Aconitate. Citrate <=> cis-Aconitate + H2O (R01325, EC 4.2.1.3). Catalysed by aconitate hydratase A / 2-methylisocitrate dehydratase: D9753_07935.
3) cis-Aconitate <=> Isocitrate. Isocitrate <=> cis-Aconitate + H2O (R01900, EC 4.2.1.3). Catalysed by aconitate hydratase A / 2-methylisocitrate dehydratase: D9753_07935.
4) Isocitrate => Glyoxylate. Reaction R00479. No gene is listed for this step.
5) Acetyl-CoA + Glyoxylate <=> (S)-Malate. (S)-Malate + CoA <=> Acetyl-CoA + H2O + Glyoxylate (R00472, EC 2.3.3.9). Catalysed by malate synthase: D9753_06775.
6) (S)-Malate <=> Oxaloacetate. (S)-Malate + NAD+ <=> Oxaloacetate + NADH + H+ (R00342, EC 1.1.1.37). Catalysed by malate dehydrogenase: D9753_13655.

## Further reactions
Acetyl-CoA => Acetoacetyl-CoA. 2 Acetyl-CoA <=> CoA + Acetoacetyl-CoA (R00238, EC 2.3.1.9). Catalysed by acetyl-CoA C-acetyltransferase: D9753_05250, D9753_11015, D9753_21095.
Crotonoyl-CoA => (2S)-Ethylmalonyl-CoA. (2S)-Ethylmalonyl-CoA + NADP+ <=> Crotonoyl-CoA + CO2 + NADPH + H+ (R09291, EC 1.3.1.85). Catalysed by crotonyl-CoA carboxylase/reductase: ccrA (D9753_11255).
(2S)-Ethylmalonyl-CoA <=> (2R)-Ethylmalonyl-CoA (R09979, EC 5.1.99.1). Catalysed by methylmalonyl-CoA/ethylmalonyl-CoA epimerase: mce.
(2R)-Ethylmalonyl-CoA <=> (2S)-Methylsuccinyl-CoA (R09292, EC 5.4.99.63). Catalysed by ethylmalonyl-CoA mutase: D9753_06040.
2-Phosphoglycolate => Glycolate. 2-Phosphoglycolate + H2O <=> Glycolate + Orthophosphate (R01334, EC 3.1.3.18). Catalysed by phosphoglycolate phosphatase: D9753_19705.
Glycolate + Oxygen <=> Glyoxylate + Hydrogen peroxide (R00475, EC 1.1.3.15). Catalysed by glycolate dehydrogenase FAD-linked subunit: D9753_21865.
Hydrogen peroxide => Oxygen. 2 Hydrogen peroxide <=> Oxygen + 2 H2O (R00009, EC 1.11.1.6). Catalysed by catalase: D9753_02190, D9753_03360, D9753_07000, D9753_12025.
Glycine => L-Serine. 5,10-Methylenetetrahydrofolate + Glycine + H2O <=> Tetrahydrofolate + L-Serine (R00945, EC 2.1.2.1). Catalysed by glycine hydroxymethyltransferase: D9753_10685, D9753_11395, D9753_13580.
Glycine => Ammonia. Glycine + Tetrahydrofolate + NAD+ <=> 5,10-Methylenetetrahydrofolate + Ammonia + CO2 + NADH + H+ (R01221, EC 1.4.1.27). Catalysed by glycine cleavage system P protein (glycine dehydrogenase): gcvP (D9753_29995); dihydrolipoyl dehydrogenase: D9753_07595, lpdA (D9753_25805); glycine cleavage system T protein (aminomethyltransferase): gcvT (D9753_10675); glycine cleavage system H protein: gcvH (D9753_10680).
L-Glutamate => L-threo-3-Methylaspartate. L-threo-3-Methylaspartate <=> L-Glutamate (R00262, EC 5.4.99.1). Catalysed by methylaspartate mutase sigma subunit: D9753_09095, D9753_32055; methylaspartate mutase epsilon subunit: D9753_09090, D9753_32060.
Glyoxylate => 2-Hydroxy-3-oxopropanoate. 2 Glyoxylate <=> 2-Hydroxy-3-oxopropanoate + CO2 (R00013, EC 4.1.1.47). Catalysed by tartronate-semialdehyde synthase: gcl (D9753_07010).
Formate <=> CO2. Formate + NAD+ <=> H+ + CO2 + NADH (R00519, EC 1.17.1.9). Catalysed by formate dehydrogenase: D9753_07350; formate dehydrogenase major subunit: D9753_34175, D9753_34180; formate dehydrogenase iron-sulfur subunit: D9753_34190; formate dehydrogenase subunit gamma: D9753_28425.
2-Oxoglutarate + Glyoxylate => 2-Hydroxy-3-oxoadipate. 2-Hydroxy-3-oxoadipate + CO2 <=> 2-Oxoglutarate + Glyoxylate (R00474, EC 2.2.1.5). Catalysed by multifunctional 2-oxoglutarate metabolism enzyme: D9753_11670.
Glycolate => Glyoxylate. Glycolate + Acceptor <=> Glyoxylate + Reduced acceptor (R00476, EC 1.1.99.14). Catalysed by glycolate dehydrogenase FAD-linked subunit: D9753_21865.
L-Glutamate => L-Glutamine. ATP + L-Glutamate + Ammonia <=> ADP + Orthophosphate + L-Glutamine (R00253, EC 6.3.1.2). Catalysed by glutamine synthetase: D9753_00515, D9753_04855, glnA (D9753_25425), glnA (D9753_25625).
Hydroxypyruvate <=> 2-Hydroxy-3-oxopropanoate (R01394, EC 5.3.1.22). Catalysed by hydroxypyruvate isomerase: D9753_06990.
D-Glycerate <=> 2-Hydroxy-3-oxopropanoate. D-Glycerate + NAD+ <=> 2-Hydroxy-3-oxopropanoate + NADH + H+ (R01745, EC 1.1.1.60). Catalysed by 2-hydroxy-3-oxopropionate reductase: D9753_06995.
D-Glycerate <=> 2-Hydroxy-3-oxopropanoate. D-Glycerate + NADP+ <=> 2-Hydroxy-3-oxopropanoate + NADPH + H+ (R01747, EC 1.1.1.60). Catalysed by 2-hydroxy-3-oxopropionate reductase: D9753_06995.
D-Glycerate => 2-Phospho-D-glycerate. D-Glycerate + ATP <=> 2-Phospho-D-glycerate + ADP (R08572, EC 2.7.1.165). Catalysed by glycerate 2-kinase: D9753_06070.
Acetate => Acetyl-CoA. ATP + Acetate + CoA <=> AMP + Diphosphate + Acetyl-CoA (R00235, EC 6.2.1.1). Catalysed by acetyl-CoA synthetase: D9753_07020, acs (D9753_16200).
4-Hydroxy-2-oxoglutarate <=> Pyruvate + Glyoxylate (R00470, EC 4.1.3.42). Catalysed by 2-dehydro-3-deoxyphosphogluconate aldolase / (4S)-4-hydroxy-2-oxoglutarate aldolase: eda (D9753_25045).
N-Formylderivatives => Formate. Formamide + H2O <=> Formate + Ammonia (R00524, EC 3.5.1.49). Catalysed by formamidase: D9753_07325.
N-Formylderivatives => Formate. 10-Formyltetrahydrofolate + H2O <=> Formate + Tetrahydrofolate (R00944, EC 3.5.1.10). Catalysed by formyltetrahydrofolate deformylase: purU (D9753_20010).

## Compounds on the reference map, across all species
Oxygen; CO2; Ammonia; Pyruvate; Acetyl-CoA; L-Glutamate; 2-Oxoglutarate; Hydrogen peroxide; Acetate; Oxaloacetate; Glycine; Succinate; Glyoxylate; L-Aspartate; Formate; L-Glutamine; L-Serine; Succinyl-CoA; Propanoyl-CoA; Glycerone phosphate; Butanoyl-CoA; (S)-Malate; Citrate; Glycolate; Hydroxypyruvate; 3-Phospho-D-glycerate; Oxalate; D-Glycerate; Glycolaldehyde; Isocitrate; Oxalyl-CoA; Acetoacetyl-CoA; cis-Aconitate; meso-Tartaric acid; 2-Phospho-D-glycerate; (S)-Methylmalonyl-CoA; Formyl-CoA; Crotonoyl-CoA; Pentanoyl-CoA; (R,R)-Tartaric acid; Dihydroxyfumarate; 2-Phosphoglycolate; 4-Hydroxy-2-oxoglutarate; 2-Hydroxy-3-oxopropanoate; D-Ribulose 1,5-bisphosphate; (R)-Methylmalonyl-CoA; Ethylene glycol; Mesaconate; 3-Ethylmalate; 3-Oxalomalate; 3-Propylmalate; Formyl phosphate; 2-Hydroxy-3-oxoadipate; 2-Hydroxy-3-oxosuccinate; trans-2,3-Epoxysuccinate; (R)-3-Hydroxybutanoyl-CoA; L-threo-3-Methylaspartate; L-Malyl-CoA; Iminoaspartate; L-erythro-3-Methylmalyl-CoA; 2-Methylfumaryl-CoA; N-Formylderivatives; (2S)-Ethylmalonyl-CoA; (2S)-Methylsuccinyl-CoA; D-erythro-3-Hydroxyaspartate; (2R)-Ethylmalonyl-CoA; D-Ribulose 1-phosphate

Name of this pathway: Glyoxylate and dicarboxylate metabolism - Streptomyces dangxiongensis
KEGG pathway sdd00630
Class: Metabolism > Carbohydrate metabolism

## Modules complete in this genome
Propanoyl-CoA metabolism, propanoyl-CoA => succinyl-CoA (M00741)
Glycine cleavage system (M00621)

## Related pathways
Glycolysis / Gluconeogenesis; Citrate cycle (TCA cycle); Pentose phosphate pathway; Ascorbate and aldarate metabolism; Fatty acid degradation; Purine metabolism; Alanine, aspartate and glutamate metabolism; Glycine, serine and threonine metabolism; Cysteine and methionine metabolism; Pyruvate metabolism; Carbon fixation by Calvin cycle; Vitamin B6 metabolism; Nitrogen metabolism
